AMP biosynthesis via salvage pathway in Tepidiforma thermophila

Class: Purine metabolism. Proteins placed by automatic annotation (unreviewed entries).

Sub-pathway: AMP from ADP
Step 1 of 1: adenylate kinase (EC 2.7.4.3). Genes: adk (A9A59_2612, A0A2A9HH51)
  AMP + ATP = 2 ADP [RHEA:12973]

Sub-pathway: AMP from adenine
Step 1 of 1: adenine phosphoribosyltransferase (EC 2.4.2.7). Genes: apt (A9A59_1484, A0A2A9HHH9)
  AMP + diphosphate = 5-phospho-alpha-D-ribose 1-diphosphate + adenine [RHEA:16609]
